UMP biosynthesis via de novo pathway in Claviceps purpurea 20.1

Class: Pyrimidine metabolism. Proteins placed by automatic annotation (unreviewed entries).

Sub-pathway: (S)-dihydroorotate from bicarbonate
Step 2 of 3: aspartate carbamoyltransferase (EC 2.1.3.2); carbamoyl-phosphate synthase (glutamine-hydrolyzing) (EC 6.3.5.5); carbamoyl-phosphate synthase (ammonia) (EC 6.3.4.16); glutaminase (EC 3.5.1.2). Genes: CPUR_05061 (M1W7Q1)
  carbamoyl phosphate + L-aspartate = N-carbamoyl-L-aspartate + phosphate + H(+) [RHEA:20013]
  hydrogencarbonate + L-glutamine + 2 ATP + H2O = carbamoyl phosphate + L-glutamate + 2 ADP + phosphate + 2 H(+) [RHEA:18633]
  hydrogencarbonate + NH4(+) + 2 ATP = carbamoyl phosphate + 2 ADP + phosphate + 2 H(+) [RHEA:18029]
  L-glutamine + H2O = L-glutamate + NH4(+) [RHEA:15889]

Sub-pathway: orotate from (S)-dihydroorotate (quinone route)
Step 1 of 1: dihydroorotate dehydrogenase (quinone) (EC 1.3.5.2). Genes: CPUR_00197 (M1W4I3)
  (S)-dihydroorotate + a quinone = orotate + a quinol [RHEA:30187]

Sub-pathway: UMP from orotate
Step 1 of 2: orotate phosphoribosyltransferase (EC 2.4.2.10). Genes: CPUR_02447 (M1WCA6)
  orotidine 5'-phosphate + diphosphate = orotate + 5-phospho-alpha-D-ribose 1-diphosphate [RHEA:10380]

Not placed at a step:
Other members. Genes: CPUR_05752 (M1W2I5), CPUR_06934 (M1W3T6)
